# Photosynthesis > photophosphorylation > photosystem I > PS-I complex > component PsaH

Organism: Spirodela polyrhiza
Source: MapMan bin assignment (MapMan store resource 545)

Genes assigned to this bin (1):
- spipo14g0018600

Identifier: 1.1.4.2.8
Parent bin: Photosynthesis > photophosphorylation > photosystem I > PS-I complex
